Organism: Bordetella genomosp. 13. Proteins placed by automatic annotation (unreviewed entries).

Sub-pathway: FAD from FMN
Step 1 of 1: FAD synthase (EC 2.7.7.2); riboflavin kinase (EC 2.7.1.26). Genes: CAL15_09575 (A0A1W6ZCM7)
  FMN + ATP + H(+) = FAD + diphosphate [RHEA:17237]
  riboflavin + ATP = FMN + ADP + H(+) [RHEA:14357]

Pathway: FAD biosynthesis (cofactor biosynthesis) in Bordetella genomosp. 13.
